One subsystem of EMBL GEMs Desulfuribacillus stibiiarsenatis MLFW 2, a genome-scale metabolic model of Desulfuribacillus stibiiarsenatis MLFW 2: 3 reactions and 3 genes.
The model file names no subsystems; reactions are grouped by the subsystem or pathway that their identifiers have in BiGG, VMH, KEGG or MetaCyc, so a group may be only a fragment of its pathway.

- Dihydroxyacetone phosphate => Methylglyoxal + Phosphate in the cytosol. Methylglyoxal synthase (EC 4.2.3.3), spontaneous (no gene).
- Reduced glutathione + Methylglyoxal => (R)-S-Lactoylglutathione in the cytosol. Lactoylglutathione lyase (EC 4.4.1.5), encoded by WP_083248246.1.
- H2O + (R)-S-Lactoylglutathione => Reduced glutathione + H+ + D-Lactate in the cytosol. Hydroxyacylglutathione hydrolase (EC 3.1.2.6), encoded by WP_069701187.1 or WP_069703002.1.

Subsystem: Methylglyoxal Metabolism